Tetrahydrofolate biosynthesis in Lachnellula hyalina

Class: Cofactor biosynthesis. Proteins placed by automatic annotation (unreviewed entries).

Sub-pathway: 4-aminobenzoate from chorismate
Step 1 of 2: aminodeoxychorismate synthase (EC 2.6.1.85). Genes: ABZ1 (LHYA1_G006324, A0A8H8QZ93)
  chorismate + L-glutamine = 4-amino-4-deoxychorismate + L-glutamate [RHEA:11672]

Sub-pathway: 7,8-dihydrofolate from 2-amino-4-hydroxy-6-hydroxymethyl-7,8-dihydropteridine diphosphate and 4-aminobenzoate
Step 1 of 2: dihydropteroate synthase (EC 2.5.1.15); 2-amino-4-hydroxy-6-hydroxymethyldihydropteridine diphosphokinase (EC 2.7.6.3); dihydroneopterin aldolase (EC 4.1.2.25). Genes: fol1_1 (LHYA1_G008044, A0A8H8TW18)
  (7,8-dihydropterin-6-yl)methyl diphosphate + 4-aminobenzoate = 7,8-dihydropteroate + diphosphate [RHEA:19949]
  6-hydroxymethyl-7,8-dihydropterin + ATP = (7,8-dihydropterin-6-yl)methyl diphosphate + AMP + H(+) [RHEA:11412]
  7,8-dihydroneopterin = 6-hydroxymethyl-7,8-dihydropterin + glycolaldehyde [RHEA:10540]

Not placed at a step:
Other members. Genes: DYR (LHYA1_G008009, A0A8H8TXZ0)
